Proline degradation in Parvimonas micra KCOM 1535 ChDC B708

Genome GCF_000800295.1 (Tissierellia); 1 of 2 orthologous groups present.

- AdhE, Succinate-semialdehyde dehydrogenase (COG1012; EC 1.2.1.16): NW74_RS01690 (WP_041953568.1, 453 aa)
Not found in this genome: PutA (COG0506)
